MapMan bin: Vesicle trafficking > exocytic trafficking > Exocyst complex > component SEC3
Species: Beta vulgaris subsp. vulgaris
Database: MapMan bin assignment (MapMan store resource 534)
Identifier: 22.4.1.2
Parent bin: Vesicle trafficking > exocytic trafficking > Exocyst complex

Genes assigned to this bin (1):
- bv5_109570_yoiz
